L-valine biosynthesis in Aspergillus campestris IBT 28561

Class: Amino-acid biosynthesis. Proteins placed by automatic annotation (unreviewed entries).

Sub-pathway: L-valine from pyruvate
Step 1 of 4: acetolactate synthase (EC 2.2.1.6). Genes: P168DRAFT_246047 (A0A2I1DDF2), P168DRAFT_277812 (A0A2I1DEA9)
  2 pyruvate + H(+) = (2S)-2-acetolactate + CO2 [RHEA:25249]
Step 2 of 4: ketol-acid reductoisomerase (NADP(+)) (EC 1.1.1.86); ketol-acid reductoisomerase [NAD(P)(+)] (EC 1.1.1.383). Genes: P168DRAFT_293182 (A0A2I1CT15)
  (2R)-2,3-dihydroxy-3-methylbutanoate + NADP(+) = (2S)-2-acetolactate + NADPH + H(+) [RHEA:22068]
  (2R,3R)-2,3-dihydroxy-3-methylpentanoate + NADP(+) = (S)-2-ethyl-2-hydroxy-3-oxobutanoate + NADPH + H(+) [RHEA:13493]
Step 3 of 4: dihydroxy-acid dehydratase (EC 4.2.1.9). Genes: P168DRAFT_266860 (A0A2I1D7X1)
  (2R)-2,3-dihydroxy-3-methylbutanoate = 3-methyl-2-oxobutanoate + H2O [RHEA:24809]
  (2R,3R)-2,3-dihydroxy-3-methylpentanoate = (S)-3-methyl-2-oxopentanoate + H2O [RHEA:27694]
Step 3 of 4: dihydroxy-acid dehydratase (EC 4.2.1.9). Genes: P168DRAFT_253245 (A0A2I1D328), P168DRAFT_323104 (A0A2I1DDD4)
  (2R,3R)-2,3-dihydroxy-3-methylpentanoate = (S)-3-methyl-2-oxopentanoate + H2O [RHEA:27694]
  (2R)-2,3-dihydroxy-3-methylbutanoate = 3-methyl-2-oxobutanoate + H2O [RHEA:24809]

Not placed at a step:
Other members. Genes: P168DRAFT_257365 (A0A2I1CX41)
